L-homocysteine biosynthesis in Acetobacter orientalis

Class: Amino-acid biosynthesis. Proteins placed by automatic annotation (unreviewed entries).

Sub-pathway: L-homocysteine from S-adenosyl-L-homocysteine
Step 1 of 1: adenosylhomocysteinase (EC 3.13.2.1). Genes: ahcY (Abor_008_023, A0A2Z5ZFN0)
  S-adenosyl-L-homocysteine + H2O = L-homocysteine + adenosine [RHEA:21708]
